Peptidoglycan recycling in Rahnella contaminans

Class: Cell wall biogenesis. Proteins placed by automatic annotation (unreviewed entries).

Member: anhydro-N-acetylmuramic acid kinase (EC 2.7.1.170). Genes: anmK (GW579_00475, A0A6M2AXE3)
  1,6-anhydro-N-acetyl-beta-muramate + ATP + H2O = N-acetyl-D-muramate 6-phosphate + ADP + H(+) [RHEA:24952]
Member: N-acetylmuramic acid 6-phosphate etherase (EC 4.2.1.126). Genes: murQ (GW579_11930, A0A6M2B5C1)
  N-acetyl-D-muramate 6-phosphate + H2O = N-acetyl-D-glucosamine 6-phosphate + (R)-lactate [RHEA:26410]
Member: UDP-N-acetylmuramate L-alanyl-gamma-D-glutamyl-meso-2,6-diaminoheptanedioate ligase (EC 6.3.2.45). Genes: mpl (GW579_09595, A0A6M2B2T3)
  UDP-N-acetyl-alpha-D-muramate + L-alanyl-gamma-D-glutamyl-meso-2,6-diaminopimelate + ATP = UDP-N-acetyl-alpha-D-muramoyl-L-alanyl-gamma-D-glutamyl-meso-2,6-diaminopimelate + ADP + phosphate + H(+) [RHEA:29563]
Other members. Genes: nagZ (GW579_14420, A0A6M2B4S1)
